Cholesterol biosynthesis III (via desmosterol)

Organism: Vigna unguiculata
Source: Plant Reactome R-VUN-1119439; GO: obsolete cholesterol biosynthetic process via desmosterol (GO:0033489)

Inferred computationally, by protein orthology, from the curated rice pathway; names of forms and residue numbers follow that pathway's proteins.

Part of: Fatty acid and lipid metabolism

Steps, following the curated links (steps without a link are placed after those that make their inputs):

(1) 4,4-dimethyl-5alpha-cholesta-8,24-dien-3-beta-ol+NAD(P)H+O2->4alpha-hydroxymethyl-4beta-methyl-5alpha-cholesta-8,24-dien-3beta-ol+NAD(P)++H2O
Inputs: 4,4-dimethyl-5alpha-cholesta-8,24-dien-3-beta-ol + NAD(P)H + O2
Outputs: 4alpha-hydroxymethyl-4beta-methyl-5alpha-cholesta-8,24-dien-3beta-ol + NAD(P)+ + H2O
Compartment: cytosol
Where:
  NAD(P)H = any of NADH, NADPH
  NAD(P)+ = any of NAD+, NADP+
Next: step 2

(2) 4alpha-hydroxymethyl-4beta-methyl-5alpha-cholesta-8,24-dien-3beta-ol+NAD(P)H+O2->4alpha-formyl-4beta-methyl-5alpha-cholesta-8,24-dien-3beta-ol+NAD(P)++H2O
Inputs: 4alpha-hydroxymethyl-4beta-methyl-5alpha-cholesta-8,24-dien-3beta-ol + O2 + NAD(P)H
Outputs: 4alpha-formyl-4beta-methyl-5alpha-cholesta-8,24-dien-3beta-ol + NAD(P)+ + 2 H2O
Compartment: cytosol
Next: step 3

(3) 4alpha-formyl-4beta-methyl-5alpha-cholesta-8,24-dien-3beta-ol+NAD(P)H+O2->4alpha-carboxy-4beta-methyl-5alpha-cholesta-8,24-dien-3beta-ol+NAD(P)++H2O
Inputs: 4alpha-formyl-4beta-methyl-5alpha-cholesta-8,24-dien-3beta-ol + NAD(P)H + O2
Outputs: 4alpha-carboxy-4beta-methyl-5alpha-cholesta-8,24-dien-3beta-ol + NAD(P)+ + H2O
Compartment: cytosol
Enzyme or catalyst: Homologues of fatty acid hydroxylase (LOC_OS11G48020.1), C-4 methylsterol oxidase activity (EC 1.14.18.9)
Where:
  Homologues of fatty acid hydroxylase (LOC_OS11G48020.1) = any of Vigun02g073500.v1.2, Vigun02g073600.v1.2

(4) 4-alpha-methyl zymosterol+NAD(P)H+O2->4alpha-hydroxymethyl-5alpha-cholesta-8,24-dien-3beta-ol+NAD(P)++H2O
Inputs: 4-alpha-methyl zymosterol + NAD(P)H + O2
Outputs: 4alpha-hydroxymethyl-5alpha-cholesta-8,24-dien-3beta-ol + NAD(P)+ + H2O
Compartment: cytosol
Next: step 5

(5) 4alpha-hydroxymethyl-5alpha-cholesta-8,24-dien-3beta-ol+NAD(P)H+O2->4alpha-formyl-5alpha-cholesta-8,24-dien-3beta-ol+NAD(P)++H2O
Inputs: 4alpha-hydroxymethyl-5alpha-cholesta-8,24-dien-3beta-ol + NAD(P)H + O2
Outputs: 4alpha-formyl-5alpha-cholesta-8,24-dien-3beta-ol + NAD(P)+ + 2 H2O
Compartment: cytosol
Next: step 6

(6) 4alpha-formyl-5alpha-cholesta-8,24-dien-3beta-ol+NAD(P)H+O2->4alpha-carboxy-5alpha-cholesta-8,24-dien-3beta-ol+NAD(P)++H2O
Inputs: 4alpha-formyl-5alpha-cholesta-8,24-dien-3beta-ol + NAD(P)H + O2
Outputs: 4alpha-carboxy-5alpha-cholesta-8,24-dien-3beta-ol + NAD(P)+ + H2O
Compartment: cytosol

(7) Farnesyl-diphosphate farnesyltransferase
Inputs: FAPP
Outputs: PPi + PSQPP
Compartment: cytosol
Enzyme or catalyst: Vigun11g180400.v1.2, obsolete farnesyl-diphosphate farnesyltransferase activity (EC 2.5.1.21)
Where:
  FAPP = 2-trans,6-trans-farnesyl diphosphate(3-)
  PSQPP = presqualene diphosphate
Next: step 8

(8) presqualene diphosphate+NAD(P)H->squalene+NAD(P)++diphosphate
Inputs: PSQPP + NAD(P)H
Outputs: SQNE + NAD(P)+ + PPi
Compartment: cytosol
Enzyme or catalyst: Vigun11g180400.v1.2, obsolete farnesyl-diphosphate farnesyltransferase activity (EC 2.5.1.21)
Where:
  SQNE = squalene

(9) zymosterol->5alpha-cholesta-7,24-dien-3beta-ol
Inputs: ZSOL
Outputs: 5alpha-cholesta-7,24-dien-3beta-ol
Compartment: cytosol
Enzyme or catalyst: Vigun04g019200.v1.2, cholestenol delta-isomerase activity (EC 5.3.3.5)
Where:
  ZSOL = zymosterol

Members (4): Vigun02g073500.v1.2, Vigun02g073600.v1.2, Vigun04g019200.v1.2, Vigun11g180400.v1.2